Lateral root development

Organism: Physcomitrella patens
Source: Plant Reactome R-PPA-9030693; GO: lateral root development (GO:0048527)

Inferred computationally, by protein orthology, from the curated rice pathway; names of forms and residue numbers follow that pathway's proteins.

Parent pathway: Root structure development
Contains the pathways:
- Lateral root initiation

Members (sub-pathways included) (3): LOC112273127, LOC112275878, LOC112275914